Organism: Leersia perrieri
Source: PlantRegMap
Method: promoter scan with the factor's binding motif, no further support

Genes with the motif in their promoter (878):
EPlLPEG00000000131, EPlLPEG00000000251, EPlLPEG00000000294, EPlLPEG00000000296, EPlLPEG00000000300, EPlLPEG00000000301, EPlLPEG00000000304, EPlLPEG00000000307, EPlLPEG00000000329, EPlLPEG00000000468, EPlLPEG00000000733, EPlLPEG00000000795, EPlLPEG00000000850, EPlLPEG00000000872, EPlLPEG00000001140, EPlLPEG00000001147, EPlLPEG00000001402, EPlLPEG00000001494, EPlLPEG00000001591, EPlLPEG00000001630, EPlLPEG00000001689, EPlLPEG00000001709, EPlLPEG00000001720, EPlLPEG00000001730, EPlLPEG00000001753,
EPlLPEG00000001855, EPlLPEG00000001897, EPlLPEG00000001901, EPlLPEG00000001902, EPlLPEG00000001956, LPERR01G00710, LPERR01G00790, LPERR01G00800, LPERR01G00870, LPERR01G01460, LPERR01G01490, LPERR01G02670, LPERR01G02730, LPERR01G02910, LPERR01G03510, LPERR01G03630, LPERR01G03850, LPERR01G04350, LPERR01G04710, LPERR01G05280, LPERR01G05430, LPERR01G05860, LPERR01G05920, LPERR01G07390, LPERR01G07610,
LPERR01G08260, LPERR01G09600, LPERR01G09930, LPERR01G10510, LPERR01G11660, LPERR01G11910, LPERR01G12510, LPERR01G12970, LPERR01G13090, LPERR01G13110, LPERR01G13140, LPERR01G13810, LPERR01G14170, LPERR01G14790, LPERR01G14810, LPERR01G15620, LPERR01G16020, LPERR01G16670, LPERR01G16790, LPERR01G17360, LPERR01G18160, LPERR01G18170, LPERR01G18330, LPERR01G18390, LPERR01G19090,
LPERR01G19240, LPERR01G19520, LPERR01G20020, LPERR01G20670, LPERR01G22120, LPERR01G22210, LPERR01G22720, LPERR01G23760, LPERR01G24130, LPERR01G24860, LPERR01G26170, LPERR01G26470, LPERR01G26690, LPERR01G27070, LPERR01G27560, LPERR01G27780, LPERR01G28290, LPERR01G28370, LPERR01G28840, LPERR01G28990, LPERR01G29050, LPERR01G29190, LPERR01G29350, LPERR01G29410, LPERR01G29870,
LPERR01G30030, LPERR01G30130, LPERR01G30460, LPERR01G30470, LPERR01G30870, LPERR01G30880, LPERR01G32140, LPERR01G32200, LPERR01G32880, LPERR01G33360, LPERR01G33810, LPERR01G35070, LPERR01G35500, LPERR01G35860, LPERR01G36120, LPERR01G37050, LPERR01G37310, LPERR01G37320, LPERR01G37470, LPERR01G37600, LPERR01G38030, LPERR01G38080, LPERR01G38130, LPERR01G38850, LPERR01G38880,
LPERR01G39170, LPERR01G39200, LPERR01G39240, LPERR01G39750, LPERR01G40080, LPERR01G40090, LPERR01G40190, LPERR02G00030, LPERR02G00200, LPERR02G00350, LPERR02G00470, LPERR02G01560, LPERR02G01590, LPERR02G01600, LPERR02G02130, LPERR02G02330, LPERR02G02590, LPERR02G02950, LPERR02G03010, LPERR02G03070, LPERR02G03550, LPERR02G03700, LPERR02G04060, LPERR02G04250, LPERR02G04410,
LPERR02G04460, LPERR02G04500, LPERR02G04850, LPERR02G04910, LPERR02G04940, LPERR02G04950, LPERR02G04970, LPERR02G05010, LPERR02G05510, LPERR02G06260, LPERR02G06330, LPERR02G06530, LPERR02G06940, LPERR02G07040, LPERR02G07070, LPERR02G07820, LPERR02G08030, LPERR02G08270, LPERR02G08290, LPERR02G09510, LPERR02G09590, LPERR02G09840, LPERR02G10190, LPERR02G10270, LPERR02G10400,
LPERR02G11220, LPERR02G11270, LPERR02G11390, LPERR02G11480, LPERR02G11540, LPERR02G11560, LPERR02G11600, LPERR02G11900, LPERR02G12070, LPERR02G12220, LPERR02G12890, LPERR02G13070, LPERR02G13280, LPERR02G13660, LPERR02G13980, LPERR02G14810, LPERR02G15390, LPERR02G15710, LPERR02G15750, LPERR02G16050, LPERR02G16210, LPERR02G16290, LPERR02G16420, LPERR02G16600, LPERR02G16640,
LPERR02G16900, LPERR02G17240, LPERR02G17250, LPERR02G18100, LPERR02G18650, LPERR02G18710, LPERR02G19020, LPERR02G19920, LPERR02G20010, LPERR02G20380, LPERR02G21480, LPERR02G21770, LPERR02G23520, LPERR02G25890, LPERR02G25920, LPERR02G26070, LPERR02G26920, LPERR02G27750, LPERR02G28170, LPERR02G28350, LPERR02G28560, LPERR02G28810, LPERR02G29180, LPERR02G29230, LPERR02G29250,
LPERR02G29680, LPERR02G29890, LPERR02G30150, LPERR02G30700, LPERR02G30840, LPERR02G31030, LPERR02G31150, LPERR02G31170, LPERR02G31410, LPERR02G31420, LPERR02G31470, LPERR03G00070, LPERR03G00600, LPERR03G00740, LPERR03G00930, LPERR03G01080, LPERR03G01180, LPERR03G02160, LPERR03G02220, LPERR03G02330, LPERR03G02660, LPERR03G03460, LPERR03G03500, LPERR03G03590, LPERR03G04110,
LPERR03G04350, LPERR03G04730, LPERR03G04750, LPERR03G05320, LPERR03G05350, LPERR03G05650, LPERR03G06410, LPERR03G06500, LPERR03G06790, LPERR03G07150, LPERR03G07770, LPERR03G08030, LPERR03G08200, LPERR03G09120, LPERR03G09650, LPERR03G09700, LPERR03G09880, LPERR03G09890, LPERR03G09980, LPERR03G11190, LPERR03G11660, LPERR03G11670, LPERR03G12270, LPERR03G14280, LPERR03G14330,
LPERR03G14590, LPERR03G14660, LPERR03G14670, LPERR03G15390, LPERR03G15440, LPERR03G15720, LPERR03G15880, LPERR03G16090, LPERR03G16170, LPERR03G17300, LPERR03G17560, LPERR03G17980, LPERR03G18740, LPERR03G18860, LPERR03G19000, LPERR03G20010, LPERR03G20100, LPERR03G20420, LPERR03G20690, LPERR03G20940, LPERR03G21170, LPERR03G21930, LPERR03G22050, LPERR03G22400, LPERR03G22460,
LPERR03G22980, LPERR03G24740, LPERR03G24850, LPERR03G25090, LPERR03G26320, LPERR03G26980, LPERR03G27040, LPERR03G27480, LPERR03G27690, LPERR03G27810, LPERR03G28130, LPERR03G28680, LPERR03G28690, LPERR03G28920, LPERR03G31040, LPERR03G31860, LPERR03G31900, LPERR03G32990, LPERR03G33800, LPERR03G33910, LPERR03G34270, LPERR03G34550, LPERR03G34620, LPERR03G34940, LPERR03G35260,
LPERR03G35440, LPERR03G35450, LPERR03G35640, LPERR03G35670, LPERR03G35700, LPERR04G00170, LPERR04G00290, LPERR04G00710, LPERR04G00870, LPERR04G01290, LPERR04G01380, LPERR04G01610, LPERR04G01760, LPERR04G02230, LPERR04G02750, LPERR04G02790, LPERR04G03430, LPERR04G03540, LPERR04G03810, LPERR04G03910, LPERR04G03930, LPERR04G04020, LPERR04G04410, LPERR04G05030, LPERR04G05380,
LPERR04G05830, LPERR04G05860, LPERR04G06490, LPERR04G06510, LPERR04G07570, LPERR04G07630, LPERR04G07820, LPERR04G07900, LPERR04G08310, LPERR04G09530, LPERR04G09660, LPERR04G10040, LPERR04G10220, LPERR04G10900, LPERR04G10960, LPERR04G11730, LPERR04G13280, LPERR04G13360, LPERR04G13570, LPERR04G13650, LPERR04G13690, LPERR04G14250, LPERR04G14800, LPERR04G14960, LPERR04G15610,
LPERR04G16880, LPERR04G16970, LPERR04G16980, LPERR04G18460, LPERR04G19140, LPERR04G19260, LPERR04G19270, LPERR04G19280, LPERR04G19670, LPERR04G19720, LPERR04G19920, LPERR04G20370, LPERR04G20730, LPERR04G20740, LPERR04G21130, LPERR04G21310, LPERR04G21920, LPERR04G22050, LPERR04G22200, LPERR04G22700, LPERR04G23510, LPERR04G23720, LPERR04G24130, LPERR04G25220, LPERR04G25330,
LPERR04G25540, LPERR04G26030, LPERR04G26310, LPERR04G26420, LPERR05G00830, LPERR05G00840, LPERR05G01460, LPERR05G01620, LPERR05G01860, LPERR05G02350, LPERR05G02530, LPERR05G02630, LPERR05G03150, LPERR05G03330, LPERR05G03470, LPERR05G03660, LPERR05G04130, LPERR05G04310, LPERR05G04420, LPERR05G04730, LPERR05G04780, LPERR05G04860, LPERR05G05260, LPERR05G05540, LPERR05G05750,
LPERR05G05790, LPERR05G06040, LPERR05G06360, LPERR05G06400, LPERR05G06890, LPERR05G07000, LPERR05G07540, LPERR05G07570, LPERR05G07580, LPERR05G07800, LPERR05G07910, LPERR05G08150, LPERR05G09390, LPERR05G09880, LPERR05G10250, LPERR05G10290, LPERR05G10580, LPERR05G10740, LPERR05G10960, LPERR05G11080, LPERR05G11220, LPERR05G11380, LPERR05G11390, LPERR05G11930, LPERR05G13150,
LPERR05G13170, LPERR05G13650, LPERR05G13910, LPERR05G14440, LPERR05G14990, LPERR05G16170, LPERR05G16300, LPERR05G16590, LPERR05G16600, LPERR05G17330, LPERR05G17690, LPERR05G18000, LPERR05G19600, LPERR05G20440, LPERR05G21070, LPERR05G21710, LPERR05G21960, LPERR05G22590, LPERR05G22850, LPERR05G23200, LPERR05G23380, LPERR05G23430, LPERR05G23500, LPERR06G00480, LPERR06G00590,
LPERR06G00820, LPERR06G00880, LPERR06G01350, LPERR06G01460, LPERR06G01470, LPERR06G01970, LPERR06G02420, LPERR06G02820, LPERR06G03600, LPERR06G03620, LPERR06G04090, LPERR06G04100, LPERR06G04140, LPERR06G04890, LPERR06G05080, LPERR06G05260, LPERR06G05490, LPERR06G05740, LPERR06G06310, LPERR06G06970, LPERR06G09250, LPERR06G09400, LPERR06G09770, LPERR06G09960, LPERR06G10100,
LPERR06G10810, LPERR06G11540, LPERR06G11850, LPERR06G12120, LPERR06G12170, LPERR06G12270, LPERR06G12340, LPERR06G12960, LPERR06G13150, LPERR06G14530, LPERR06G14850, LPERR06G14880, LPERR06G15030, LPERR06G15400, LPERR06G15650, LPERR06G15860, LPERR06G16260, LPERR06G17150, LPERR06G17540, LPERR06G17930, LPERR06G17950, LPERR06G18410, LPERR06G18720, LPERR06G19200, LPERR06G19420,
LPERR06G19470, LPERR06G20180, LPERR06G21270, LPERR06G21340, LPERR06G21820, LPERR06G21850, LPERR06G21930, LPERR06G22110, LPERR06G22210, LPERR06G22220, LPERR06G22380, LPERR06G23050, LPERR06G23160, LPERR06G23240, LPERR06G23410, LPERR06G23530, LPERR06G23590, LPERR07G00490, LPERR07G00800, LPERR07G00920, LPERR07G00980, LPERR07G01120, LPERR07G01530, LPERR07G02270, LPERR07G02280,
LPERR07G02300, LPERR07G02560, LPERR07G03220, LPERR07G03600, LPERR07G03650, LPERR07G04340, LPERR07G04520, LPERR07G04720, LPERR07G04730, LPERR07G04860, LPERR07G06330, LPERR07G06830, LPERR07G07080, LPERR07G07410, LPERR07G07910, LPERR07G08550, LPERR07G09740, LPERR07G09870, LPERR07G10800, LPERR07G10880, LPERR07G11480, LPERR07G11600, LPERR07G11640, LPERR07G12910, LPERR07G13600,
LPERR07G14070, LPERR07G14300, LPERR07G15140, LPERR07G15300, LPERR07G15730, LPERR07G17260, LPERR07G17590, LPERR07G17850, LPERR07G18430, LPERR07G18790, LPERR07G18840, LPERR07G18930, LPERR07G19190, LPERR07G20080, LPERR07G20370, LPERR07G20490, LPERR07G20900, LPERR07G21340, LPERR07G21900, LPERR07G22100, LPERR07G22510, LPERR07G22540, LPERR07G22950, LPERR07G23120, LPERR07G23290,
LPERR07G23360, LPERR07G23490, LPERR07G23580, LPERR07G23610, LPERR07G23650, LPERR07G23810, LPERR07G24120, LPERR07G24190, LPERR08G00300, LPERR08G00670, LPERR08G00760, LPERR08G00800, LPERR08G00880, LPERR08G01050, LPERR08G02330, LPERR08G02600, LPERR08G03260, LPERR08G03680, LPERR08G04190, LPERR08G04540, LPERR08G04640, LPERR08G05040, LPERR08G05220, LPERR08G05370, LPERR08G05790,
LPERR08G06040, LPERR08G06490, LPERR08G06650, LPERR08G08370, LPERR08G08530, LPERR08G08580, LPERR08G08850, LPERR08G09250, LPERR08G09310, LPERR08G09350, LPERR08G09400, LPERR08G09670, LPERR08G10280, LPERR08G10580, LPERR08G10740, LPERR08G10890, LPERR08G11060, LPERR08G11200, LPERR08G11490, LPERR08G11560, LPERR08G12420, LPERR08G12950, LPERR08G14820, LPERR08G15890, LPERR08G15930,
LPERR08G16130, LPERR08G18430, LPERR08G18640, LPERR08G19170, LPERR08G19960, LPERR08G20060, LPERR08G20210, LPERR09G00730, LPERR09G00960, LPERR09G01180, LPERR09G01230, LPERR09G01890, LPERR09G02450, LPERR09G02500, LPERR09G02660, LPERR09G02760, LPERR09G02960, LPERR09G03050, LPERR09G04100, LPERR09G04180, LPERR09G04530, LPERR09G04580, LPERR09G05010, LPERR09G06120, LPERR09G06130,
LPERR09G06510, LPERR09G06970, LPERR09G07070, LPERR09G07570, LPERR09G07780, LPERR09G07790, LPERR09G09040, LPERR09G09060, LPERR09G10040, LPERR09G11010, LPERR09G11040, LPERR09G11740, LPERR09G11790, LPERR09G11930, LPERR09G12820, LPERR09G13450, LPERR09G14140, LPERR09G15270, LPERR09G15960, LPERR09G16300, LPERR10G00040, LPERR10G00230, LPERR10G00630, LPERR10G00990, LPERR10G01060,
LPERR10G01150, LPERR10G02070, LPERR10G02180, LPERR10G04740, LPERR10G05430, LPERR10G05720, LPERR10G06590, LPERR10G07090, LPERR10G07260, LPERR10G07510, LPERR10G07750, LPERR10G08000, LPERR10G08200, LPERR10G08290, LPERR10G08480, LPERR10G08940, LPERR10G09050, LPERR10G09500, LPERR10G09640, LPERR10G09700, LPERR10G09990, LPERR10G10260, LPERR10G10430, LPERR10G10740, LPERR10G10900,
LPERR10G11750, LPERR10G11930, LPERR10G12090, LPERR10G12110, LPERR10G12560, LPERR10G13680, LPERR10G14480, LPERR10G14710, LPERR10G14790, LPERR10G14950, LPERR10G15270, LPERR10G15460, LPERR10G15530, LPERR10G15600, LPERR10G15650, LPERR10G15670, LPERR11G00120, LPERR11G00140, LPERR11G00290, LPERR11G00580, LPERR11G00860, LPERR11G00870, LPERR11G01130, LPERR11G01660, LPERR11G01770,
LPERR11G02400, LPERR11G02820, LPERR11G03080, LPERR11G03120, LPERR11G03180, LPERR11G03360, LPERR11G04620, LPERR11G04710, LPERR11G04740, LPERR11G04980, LPERR11G05050, LPERR11G05130, LPERR11G05210, LPERR11G05350, LPERR11G05580, LPERR11G06280, LPERR11G06680, LPERR11G06720, LPERR11G06820, LPERR11G06970, LPERR11G07800, LPERR11G07850, LPERR11G08250, LPERR11G09790, LPERR11G09800,
LPERR11G10260, LPERR11G10410, LPERR11G10900, LPERR11G11280, LPERR11G11500, LPERR11G11880, LPERR11G12040, LPERR11G12310, LPERR11G12330, LPERR11G12710, LPERR11G13030, LPERR11G13040, LPERR11G13490, LPERR11G13590, LPERR11G13730, LPERR11G13760, LPERR11G13800, LPERR11G15400, LPERR11G15610, LPERR11G15680, LPERR11G15690, LPERR11G15730, LPERR11G15820, LPERR11G16210, LPERR11G16250,
LPERR11G16270, LPERR11G16640, LPERR11G16930, LPERR11G17330, LPERR11G17340, LPERR11G17470, LPERR11G17610, LPERR11G17670, LPERR11G17720, LPERR11G17760, LPERR11G18160, LPERR11G18200, LPERR11G18360, LPERR11G18970, LPERR11G19290, LPERR11G19340, LPERR11G19360, LPERR11G19430, LPERR12G00550, LPERR12G00710, LPERR12G00770, LPERR12G00800, LPERR12G01120, LPERR12G01130, LPERR12G01450,
LPERR12G01620, LPERR12G01790, LPERR12G02100, LPERR12G02480, LPERR12G02640, LPERR12G04030, LPERR12G04340, LPERR12G04360, LPERR12G04370, LPERR12G05260, LPERR12G05660, LPERR12G06170, LPERR12G06860, LPERR12G07090, LPERR12G07220, LPERR12G08040, LPERR12G08670, LPERR12G09310, LPERR12G09350, LPERR12G09580, LPERR12G09950, LPERR12G10090, LPERR12G10180, LPERR12G10690, LPERR12G11080,
LPERR12G11250, LPERR12G11490, LPERR12G11510, LPERR12G11740, LPERR12G12510, LPERR12G12620, LPERR12G12730, LPERR12G12850, LPERR12G12860, LPERR12G13410, LPERR12G13420, LPERR12G13550, LPERR12G13570, LPERR12G13620, LPERR12G13650, LPERR12G14000, LPERR12G14920, LPERR12G15210, LPERR12G15770, LPERR12G16120, LPERR12G16140, LPERR12G16180, LPERR12G16370, LPERR12G16450, LPERR12G16570,
LPERR12G16750, LPERR12G17080, LPERR12G17120

Regulon: LPERR05G04920 targets
